# Sulfur relay system - Methanogenium organophilum
KEGG pathway mou04122
Organism: Methanogenium organophilum (Prokaryotes > Archaea > Methanobacteriota > Methanogenium)
Projected from a reference pathway through KEGG orthologs, so not all of it need apply to this organism.
Class: Genetic Information Processing > Folding, sorting and degradation

## Interactions and regulation (reference wiring, genes placed by orthology)
Key: -> activation, -| inhibition, => induced expression, =| repressed expression, --- binding, -+- dissociation, ..> indirect effect, -/- lost interaction, ... state change.
nifS/OU421_00655 [iscS] -> OU421_02110 [moeB]
nifS/OU421_00655 [iscS] -> OU421_01740 [thiI]

## Genes
OU421_00655: cysteine desulfurase family protein [K04487; EC 2.8.1.7]
nifS (OU421_06500): cysteine desulfurase NifS [K04487; EC 2.8.1.7]
OU421_07375: molybdenum cofactor biosynthesis protein MoaE [K03635; EC 2.8.1.12]
mobB (OU421_09650): molybdopterin-guanine dinucleotide biosynthesis protein B [K03635; EC 2.8.1.12]
moaA (OU421_10660): GTP 3',8-cyclase MoaA [K03639; EC 4.1.99.22]
OU421_02110: HesA/MoeB/ThiF family protein [K21029; EC 2.7.7.80]
moaC (OU421_01855): cyclic pyranopterin monophosphate synthase MoaC [K03637; EC 4.6.1.17]
OU421_06035: MogA/MoaB family molybdenum cofactor biosynthesis protein [K03638; EC 2.7.7.75]
OU421_01740: tRNA sulfurtransferase [K03151; EC 2.8.1.4]
